Central Metabolism in Halioglobus japonicus NBRC 107739
Subsystem of EMBL GEMs Halioglobus japonicus NBRC 107739, a genome-scale metabolic model of Halioglobus japonicus NBRC 107739. It holds 3 reactions and 5 genes.
The model file names no subsystems; reactions are grouped by the subsystem or pathway that their identifiers have in BiGG, VMH, KEGG or MetaCyc, so a group may be only a fragment of its pathway.

- Flavin adenine dinucleotide oxidized + Glycerol 3-phosphate => Dihydroxyacetone phosphate + Flavin adenine dinucleotide reduced in the cytosol. Glycerol-3-phosphate dehydrogenase (FAD) (EC 1.1.99.5), encoded by WP_084198010.1.
- Acetoacetate + Succinyl-CoA => Acetoacetyl-CoA + Succinate in the cytosol. 3-oxoacid CoA-transferase (Succinyl-CoA: acetoacetate) (EC 2.8.3.5), encoded by WP_084198674.1 or WP_084198675.1 or WP_084199756.1 or (WP_084198674.1 and WP_084198675.1).
- ATP + Phosphate + Pyruvate => AMP + H+ + Phosphoenolpyruvate + Diphosphate in the cytosol. Pyruvate,phosphate dikinase. (EC 2.7.9.1), encoded by WP_084199461.1.